# Benzoate degradation - Ruficoccus sp. ZRK36
KEGG pathway rufi00362
Organism: Ruficoccus sp. ZRK36 (Prokaryotes > Bacteria > Verrucomicrobiota > Ruficoccus)
The steps and any description are KEGG's general ones. This genome's genes are matched to them by orthology.
Only part of this genome's gene assignments is listed here.
Class: Metabolism > Xenobiotics biodegradation and metabolism

[Reactions]
Glutaconyl-1-CoA => Crotonoyl-CoA. Glutaconyl-1-CoA <=> Crotonoyl-CoA + CO2 (R03028, EC 1.3.8.6, 7.2.4.5). Catalysed by carboxybiotin decarboxylase: K0V07_15800; glutaconyl-CoA/methylmalonyl-CoA decarboxylase subunit gamma: K0V07_15805; glutaconyl-CoA/methylmalonyl-CoA decarboxylase subunit delta: K0V07_15810.
